Pathway: Lipoic acid metabolism - Armigeres subalbatus
KEGG pathway asua00785
Organism: Armigeres subalbatus (Eukaryotes > Animals > Insects > Diptera)
The steps and any description are KEGG's general ones. This genome's genes are matched to them by orthology.
Class: Metabolism > Metabolism of cofactors and vitamins

[Pyruvate oxidation, pyruvate => acetyl-CoA (module M00307, complete in this genome)]
(1) Pyruvate + Thiamin diphosphate => 2-(alpha-Hydroxyethyl)thiamine diphosphate. Pyruvate + Thiamin diphosphate <=> 2-(alpha-Hydroxyethyl)thiamine diphosphate + CO2 (R00014, EC 1.2.4.1). Catalysed by pyruvate dehydrogenase E1 component subunit alpha: 134202105, 134225488, 134225526; pyruvate dehydrogenase E1 component subunit beta: Pdhb (134226604).
(2) 2-(alpha-Hydroxyethyl)thiamine diphosphate + Enzyme N6-(lipoyl)lysine <=> [Dihydrolipoyllysine-residue acetyltransferase] S-acetyldihydrolipoyllysine + Thiamin diphosphate (R03270, EC 1.2.4.1). Catalysed by pyruvate dehydrogenase E1 component subunit alpha: 134202105, 134225488, 134225526; pyruvate dehydrogenase E1 component subunit beta: Pdhb.
(3) [Dihydrolipoyllysine-residue acetyltransferase] S-acetyldihydrolipoyllysine => Acetyl-CoA + Enzyme N6-(dihydrolipoyl)lysine. Acetyl-CoA + Enzyme N6-(dihydrolipoyl)lysine <=> CoA + [Dihydrolipoyllysine-residue acetyltransferase] S-acetyldihydrolipoyllysine (R02569, EC 2.3.1.12). Catalysed by pyruvate dehydrogenase E2 component (dihydrolipoyllysine-residue acetyltransferase): muc (134212383).
Alternative to steps 1-3: Pyruvate => Acetyl-CoA. Pyruvate + CoA + NAD+ <=> Acetyl-CoA + CO2 + NADH + H+ (R00209, EC 1.2.1.104). Catalysed by pyruvate dehydrogenase E1 component subunit alpha: 134202105, 134225488, 134225526; pyruvate dehydrogenase E1 component subunit beta: Pdhb; dihydrolipoyl dehydrogenase: 134226678; pyruvate dehydrogenase E2 component (dihydrolipoyllysine-residue acetyltransferase): muc.
(4) Enzyme N6-(dihydrolipoyl)lysine <=> Enzyme N6-(lipoyl)lysine. Enzyme N6-(dihydrolipoyl)lysine + NAD+ <=> Enzyme N6-(lipoyl)lysine + NADH + H+ (R07618, EC 1.8.1.4). Catalysed by dihydrolipoyl dehydrogenase: 134226678.

[Glycine cleavage system (module M00621, complete in this genome)]
(1) Glycine + Lipoylprotein <=> [Protein]-S8-aminomethyldihydrolipoyllysine + CO2 (R03425, EC 1.4.4.2). Catalysed by glycine cleavage system P protein (glycine dehydrogenase): 134205235.
(2) [Protein]-S8-aminomethyldihydrolipoyllysine + Tetrahydrofolate <=> Dihydrolipoylprotein + 5,10-Methylenetetrahydrofolate + Ammonia (R04125, EC 2.1.2.10). Catalysed by glycine cleavage system T protein (aminomethyltransferase): 134219853.
(3) Dihydrolipoylprotein <=> Lipoylprotein. Dihydrolipoylprotein + NAD+ <=> Lipoylprotein + NADH + H+ (R03815, EC 1.8.1.4). Catalysed by dihydrolipoyl dehydrogenase: 134226678.
(4) From the substrate of step 2: Glycine + Tetrahydrofolate => Ammonia + 5,10-Methylenetetrahydrofolate. Glycine + Tetrahydrofolate + NAD+ <=> 5,10-Methylenetetrahydrofolate + Ammonia + CO2 + NADH + H+ (R01221, EC 1.4.1.27). Catalysed by glycine cleavage system P protein (glycine dehydrogenase): 134205235; dihydrolipoyl dehydrogenase: 134226678; glycine cleavage system T protein (aminomethyltransferase): 134219853; glycine cleavage system H protein: ppl (134215046).

[Lipoic acid biosynthesis, animals and bacteria, octanoyl-ACP => dihydrolipoyl-H => dihydrolipoyl-E2 (module M00883, complete in this genome)]
(1) Octanoyl-[acp] => [Glycine cleavage system H]-N6-octanoyl-L-lysine. Octanoyl-[acp] + Glycine cleavage system H <=> [Glycine cleavage system H]-N6-octanoyl-L-lysine + Acyl-carrier protein (R12428, EC 2.3.1.181). Catalysed by lipoyl(octanoyl) transferase 2: Lipt2 (134206875).
(2) [Glycine cleavage system H]-N6-octanoyl-L-lysine => Dihydrolipoylprotein. [Glycine cleavage system H]-N6-octanoyl-L-lysine + [Fe-S] cluster scaffold protein carrying a [4Fe-4S]2+ cluster + 2 S-Adenosyl-L-methionine + 2 Reduced [2Fe-2S] ferredoxin + 8 H+ <=> Dihydrolipoylprotein + [Fe-S] cluster scaffold protein + 2 Hydrogen sulfide + 4 Fe2+ + 2 L-Methionine + 2 5'-Deoxyadenosine + 2 Oxidized [2Fe-2S] ferredoxin (R12424, EC 2.8.1.8). Catalysed by lipoyl synthase: Las (134220749).
(3) Dihydrolipoylprotein => Enzyme N6-(dihydrolipoyl)lysine. Dihydrolipoylprotein + Lipoyl-carrier protein E2 <=> Glycine cleavage system H + Enzyme N6-(dihydrolipoyl)lysine (R12432, EC 2.3.1.204). Catalysed by lipoyltransferase 1: 134202921, Lipt1 (134204739), 134227097.

[Lipoic acid biosynthesis, plants and bacteria, octanoyl-ACP => dihydrolipoyl-E2/H (module M00881, partly present)]
(1) Octanoyl-[acp] => [Lipoyl-carrier protein E2]-N6-octanoyl-L-lysine. Octanoyl-[acp] + Lipoyl-carrier protein E2 <=> [Lipoyl-carrier protein E2]-N6-octanoyl-L-lysine + Acyl-carrier protein (R12427, EC 2.3.1.181). Catalysed by lipoyltransferase 1: 134202921, Lipt1, 134227097.
(2) [Lipoyl-carrier protein E2]-N6-octanoyl-L-lysine => Enzyme N6-(dihydrolipoyl)lysine. [Lipoyl-carrier protein E2]-N6-octanoyl-L-lysine + [Fe-S] cluster scaffold protein carrying a [4Fe-4S]2+ cluster + 2 S-Adenosyl-L-methionine + 2 Reduced [2Fe-2S] ferredoxin + 8 H+ <=> Enzyme N6-(dihydrolipoyl)lysine + [Fe-S] cluster scaffold protein + 2 Hydrogen sulfide + 4 Fe2+ + 2 L-Methionine + 2 5'-Deoxyadenosine + 2 Oxidized [2Fe-2S] ferredoxin (R12423, EC 2.8.1.8). Catalysed by lipoyl synthase: Las.
(3) From the substrate of step 1: Octanoyl-[acp] => [Glycine cleavage system H]-N6-octanoyl-L-lysine. Reaction R12428 (Lipt2), as in step 1 of module M00883.
(4) [Glycine cleavage system H]-N6-octanoyl-L-lysine => Dihydrolipoylprotein. Reaction R12424 (Las), as in step 2 of module M00883.

[Further reactions]
Links Enzyme N6-(dihydrolipoyl)lysine + 2-Methylpropanoyl-CoA and [Dihydrolipoyllysine-residue (2-methylpropanoyl)transferase] S-(2-methylpropanoyl)dihydrolipoyllysine. 2-Methylpropanoyl-CoA + Enzyme N6-(dihydrolipoyl)lysine <=> CoA + [Dihydrolipoyllysine-residue (2-methylpropanoyl)transferase] S-(2-methylpropanoyl)dihydrolipoyllysine (R02662, EC 2.3.1.168). Catalysed by 2-oxoisovalerate dehydrogenase E2 component (dihydrolipoyl transacylase): Dbct (134207951).
Links Enzyme N6-(dihydrolipoyl)lysine + (S)-2-Methylbutanoyl-CoA and [Dihydrolipoyllysine-residue (2-methylpropanoyl)transferase] S-(2-methylbutanoyl)dihydrolipoyllysine. (S)-2-Methylbutanoyl-CoA + Enzyme N6-(dihydrolipoyl)lysine <=> CoA + [Dihydrolipoyllysine-residue (2-methylpropanoyl)transferase] S-(2-methylbutanoyl)dihydrolipoyllysine (R03174, EC 2.3.1.168). Catalysed by 2-oxoisovalerate dehydrogenase E2 component (dihydrolipoyl transacylase): Dbct.
Links Enzyme N6-(dihydrolipoyl)lysine + 3-Methylbutanoyl-CoA and [Dihydrolipoyllysine-residue (2-methylpropanoyl)transferase] S-(3-methylbutanoyl)dihydrolipoyllysine. 3-Methylbutanoyl-CoA + Enzyme N6-(dihydrolipoyl)lysine <=> CoA + [Dihydrolipoyllysine-residue (2-methylpropanoyl)transferase] S-(3-methylbutanoyl)dihydrolipoyllysine (R04097, EC 2.3.1.168). Catalysed by 2-oxoisovalerate dehydrogenase E2 component (dihydrolipoyl transacylase): Dbct.
2-Oxoglutarate + Thiamin diphosphate => 3-Carboxy-1-hydroxypropyl-ThPP. 2-Oxoglutarate + Thiamin diphosphate <=> 3-Carboxy-1-hydroxypropyl-ThPP + CO2 (R00621, EC 1.2.4.2). Catalysed by 2-oxoglutarate dehydrogenase E1 component: 134209650.
3-Carboxy-1-hydroxypropyl-ThPP + Enzyme N6-(lipoyl)lysine <=> [Dihydrolipoyllysine-residue succinyltransferase] S-succinyldihydrolipoyllysine + Thiamin diphosphate (R03316, EC 1.2.4.2). Catalysed by 2-oxoglutarate dehydrogenase E1 component: 134209650.
Links Thiamin diphosphate + 3-Methyl-2-oxobutanoic acid and 2-Methyl-1-hydroxypropyl-ThPP. 3-Methyl-2-oxobutanoic acid + Thiamin diphosphate <=> 2-Methyl-1-hydroxypropyl-ThPP + CO2 (R07599, EC 1.2.4.4). Catalysed by 2-oxoisovalerate dehydrogenase E1 component subunit alpha: BckdhA (134225440); 2-oxoisovalerate dehydrogenase E1 component subunit beta: BckdhB (134214353).
Links 2-Methyl-1-hydroxypropyl-ThPP + Enzyme N6-(lipoyl)lysine and Thiamin diphosphate + [Dihydrolipoyllysine-residue (2-methylpropanoyl)transferase] S-(2-methylpropanoyl)dihydrolipoyllysine. 2-Methyl-1-hydroxypropyl-ThPP + Enzyme N6-(lipoyl)lysine <=> [Dihydrolipoyllysine-residue (2-methylpropanoyl)transferase] S-(2-methylpropanoyl)dihydrolipoyllysine + Thiamin diphosphate (R07600, EC 1.2.4.4). Catalysed by 2-oxoisovalerate dehydrogenase E1 component subunit alpha: BckdhA; 2-oxoisovalerate dehydrogenase E1 component subunit beta: BckdhB.
Links Thiamin diphosphate + 4-Methyl-2-oxopentanoate and 3-Methyl-1-hydroxybutyl-ThPP. 4-Methyl-2-oxopentanoate + Thiamin diphosphate <=> 3-Methyl-1-hydroxybutyl-ThPP + CO2 (R07601, EC 1.2.4.4). Catalysed by 2-oxoisovalerate dehydrogenase E1 component subunit alpha: BckdhA; 2-oxoisovalerate dehydrogenase E1 component subunit beta: BckdhB.
Links 3-Methyl-1-hydroxybutyl-ThPP + Enzyme N6-(lipoyl)lysine and Thiamin diphosphate + [Dihydrolipoyllysine-residue (2-methylpropanoyl)transferase] S-(3-methylbutanoyl)dihydrolipoyllysine. 3-Methyl-1-hydroxybutyl-ThPP + Enzyme N6-(lipoyl)lysine <=> [Dihydrolipoyllysine-residue (2-methylpropanoyl)transferase] S-(3-methylbutanoyl)dihydrolipoyllysine + Thiamin diphosphate (R07602, EC 1.2.4.4). Catalysed by 2-oxoisovalerate dehydrogenase E1 component subunit alpha: BckdhA; 2-oxoisovalerate dehydrogenase E1 component subunit beta: BckdhB.
Links Thiamin diphosphate + (S)-3-Methyl-2-oxopentanoic acid and 2-Methyl-1-hydroxybutyl-ThPP. (S)-3-Methyl-2-oxopentanoic acid + Thiamin diphosphate <=> 2-Methyl-1-hydroxybutyl-ThPP + CO2 (R07603, EC 1.2.4.4). Catalysed by 2-oxoisovalerate dehydrogenase E1 component subunit alpha: BckdhA; 2-oxoisovalerate dehydrogenase E1 component subunit beta: BckdhB.
Links 2-Methyl-1-hydroxybutyl-ThPP + Enzyme N6-(lipoyl)lysine and Thiamin diphosphate + [Dihydrolipoyllysine-residue (2-methylpropanoyl)transferase] S-(2-methylbutanoyl)dihydrolipoyllysine. 2-Methyl-1-hydroxybutyl-ThPP + Enzyme N6-(lipoyl)lysine <=> [Dihydrolipoyllysine-residue (2-methylpropanoyl)transferase] S-(2-methylbutanoyl)dihydrolipoyllysine + Thiamin diphosphate (R07604, EC 1.2.4.4). Catalysed by 2-oxoisovalerate dehydrogenase E1 component subunit alpha: BckdhA; 2-oxoisovalerate dehydrogenase E1 component subunit beta: BckdhB.
Thiamin diphosphate + 2-Oxoadipate => 4-Carboxy-1-hydroxybutyryl-ThPP. 2-Oxoadipate + Thiamin diphosphate <=> 4-Carboxy-1-hydroxybutyryl-ThPP + CO2 (R13166, EC 1.2.4.-). Catalysed by 2-oxoadipate dehydrogenase E1 component: 134202684, 134205893, 134211843.
4-Carboxy-1-hydroxybutyryl-ThPP + Enzyme N6-(lipoyl)lysine <=> [Dihydrolipoyllysine-residue succinyltransferase] S-glutaryldihydrolipoyllysine + Thiamin diphosphate (R13167, EC 1.2.4.-). Catalysed by 2-oxoadipate dehydrogenase E1 component: 134202684, 134205893, 134211843.
[Dihydrolipoyllysine-residue succinyltransferase] S-glutaryldihydrolipoyllysine => Enzyme N6-(dihydrolipoyl)lysine + Glutaryl-CoA. Glutaryl-CoA + Enzyme N6-(dihydrolipoyl)lysine <=> CoA + [Dihydrolipoyllysine-residue succinyltransferase] S-glutaryldihydrolipoyllysine (R02571, EC 2.3.1.61). Catalysed by 2-oxoglutarate dehydrogenase E2 component (dihydrolipoamide succinyltransferase): 134227533.
[Dihydrolipoyllysine-residue succinyltransferase] S-succinyldihydrolipoyllysine => Succinyl-CoA + Enzyme N6-(dihydrolipoyl)lysine. Succinyl-CoA + Enzyme N6-(dihydrolipoyl)lysine <=> CoA + [Dihydrolipoyllysine-residue succinyltransferase] S-succinyldihydrolipoyllysine (R02570, EC 2.3.1.61). Catalysed by 2-oxoglutarate dehydrogenase E2 component (dihydrolipoamide succinyltransferase): 134227533.
Lipoyl-AMP => Enzyme N6-(lipoyl)lysine. Lipoyl-AMP + Lipoyl-carrier protein E2 <=> Enzyme N6-(lipoyl)lysine + AMP (R12450). Catalysed by lipoyltransferase 1: 134202921, Lipt1, 134227097.

[Modules complete in this genome]
Glycine cleavage system (M00621)
Pyruvate oxidation, pyruvate => acetyl-CoA (M00307)
Lipoic acid biosynthesis, eukaryotes, octanoyl-ACP => dihydrolipoyl-H (M00882)
Lipoic acid biosynthesis, animals and bacteria, octanoyl-ACP => dihydrolipoyl-H => dihydrolipoyl-E2 (M00883)
